RSPO2
Organism: Pan troglodytes

Receptors in cell-cell communication lists:
LGR4: listed by ConnectomeDB2025; inferred from the human pair; PMID 21693646, 21727895
LGR5: listed by ConnectomeDB2025; inferred from the human pair; PMID 21693646, 21727895
LGR6: listed by ConnectomeDB2025; inferred from the human pair; PMID 21727895
ZNRF3: listed by ConnectomeDB2025; inferred from the human pair; PMID 29769720